Lysine biosynthesis in Citrifermentans bremense R4

Genome GCF_014218275.1 (Thermodesulfobacteriota); 10 of 12 orthologous groups present.

- MetL1, Aspartate kinase (COG0527; EC 2.7.2.4): GEOBRER4_RS14500 (WP_085811988.1, 404 aa)
  L-aspartate + ATP = 4-phospho-L-aspartate + ADP
- Asd, Aspartate-semialdehyde dehydrogenase (COG0136; EC 1.2.1.11): GEOBRER4_RS16445 (WP_185245355.1, 339 aa), GEOBRER4_RS16450 (WP_185243183.1, 365 aa)
  L-aspartate 4-semialdehyde + phosphate + NADP(+) = 4-phospho-L-aspartate + NADPH + H(+)
- DapA, 4-hydroxy-tetrahydrodipicolinate synthase (COG0329; EC 4.3.3.7): GEOBRER4_RS19910 (WP_185243694.1, 290 aa)
  L-aspartate 4-semialdehyde + pyruvate = (2S,4S)-4-hydroxy-2,3,4,5-tetrahydrodipicolinate + H2O + H(+)
- DapB, 4-hydroxy-tetrahydrodipicolinate reductase (COG0289; EC 1.17.1.8): GEOBRER4_RS06740 (WP_185244755.1, 255 aa), GEOBRER4_RS19905 (WP_185243693.1, 267 aa)
  (1) (S)-2,3,4,5-tetrahydrodipicolinate + NAD(+) + H2O = (2S,4S)-4-hydroxy-2,3,4,5-tetrahydrodipicolinate + NADH + H(+). (2) (S)-2,3,4,5-tetrahydrodipicolinate + NADP(+) + H2O = (2S,4S)-4-hydroxy-2,3,4,5-tetrahydrodipicolinate + NADPH + H(+)
- AbgB, N-acetyldiaminopimelate deacetylase (COG1473; EC 3.5.1.47): GEOBRER4_RS06065 (WP_226377900.1, 130 aa), GEOBRER4_RS10170 (WP_185242200.1, 422 aa), GEOBRER4_RS10560 (WP_185242262.1, 430 aa)
  N-acetyl-(2S,6S)-2,6-diaminopimelate + H2O = (2S,6S)-2,6-diaminopimelate + acetate
- DapF, Diaminopimelate epimerase (COG0253; EC 5.1.1.7): GEOBRER4_RS01730 (WP_185243973.1, 278 aa)
  (2S,6S)-2,6-diaminopimelate = meso-2,6-diaminopimelate
- LysA, Diaminopimelate decarboxylase (COG0019; EC 4.1.1.20): GEOBRER4_RS06495 (WP_185244720.1, 384 aa), GEOBRER4_RS06935 (WP_185244789.1, 421 aa), GEOBRER4_RS19915 (WP_185243695.1, 417 aa)
  meso-2,6-diaminopimelate + H(+) = L-lysine + CO2
- ARO8, 2-aminoadipate aminotransferase (COG1167; EC 2.6.1.39): GEOBRER4_RS01080 (WP_185243865.1, 463 aa), GEOBRER4_RS04130 (WP_085813742.1, 482 aa)
  L-2-aminoadipate + 2-oxoglutarate = 2-oxoadipate + L-glutamate
- LysX, LysW-2-aminoadipate ligase (COG0189; EC 6.3.2.43): GEOBRER4_RS12075 (WP_185242501.1, 393 aa), GEOBRER4_RS17205 (WP_185243290.1, 359 aa)
  [amino-group carrier protein]-C-terminal-L-glutamate + L-2-aminoadipate + ATP = [amino-group carrier protein]-C-terminal-N-(1,4-dicarboxybutan-1-yl)-L-glutamine + ADP + phosphate + H(+)
- Saccharopine reductase, EC 1.5.1.10 (COG1748): GEOBRER4_RS06490 (WP_185244719.1, 399 aa)
Not found in this genome: DapD (COG2171), Lys2b (COG3320)
